A KEGG organism pathway
Organism: Zalophus californianus (California sea lion) (Eukaryotes > Animals > Mammals > Carnivora)
Derived from the reference map by orthology, which does not show that the pathway is active here.

Interactions and regulation (reference wiring, genes placed by orthology)
* TLR1 binds TLR2.
* TLR2 activates RAC1/113919987 [RAC1] and the complex of MYD88 + TOLLIP + TIRAP.
* RAC1/113919987 [RAC1] activates PIK3CB group (PIK3CB, PIK3CA, PIK3CD, PIK3R3, PIK3R2, PIK3R1).
* PIK3CB group indirectly activates AKT1/AKT3/AKT2.
* AKT1/AKT3/AKT2 indirectly activates NFKB1/RELA.
* NFKB1/RELA induces expression of TNF, IL1B, IL6, IL12A/IL12B, CXCL8, CCL5, CCL3L3/113939090 [CCL3]/113939711 [CCL3] and 113908218 [CCL4].
* LY96 binds TLR4.
* TLR4 activates MYD88 and TICAM2.
* TICAM2 activates TICAM1.
* TICAM1 activates TRAF3 and the complex of TRAF6 + RIPK1.
* The complex of TRAF6 + RIPK1 activates MAP3K7.
* MAP3K7 activates IKBKB, MAP2K3/MAP2K6 and MAP2K4/MAP2K7 by phosphorylation.
* IKBKB phosphorylates NFKBIA.
* NFKBIA inhibits NFKB1/RELA.
* MAP2K4/MAP2K7 phosphorylates MAPK8/MAPK10/MAPK9.
* MAPK8/MAPK10/MAPK9 phosphorylates FOS/JUN.
* FOS/JUN induces expression of TNF, IL1B, IL6, IL12A/IL12B, CXCL8, CCL5, CCL3L3/113939090 [CCL3]/113939711 [CCL3] and 113908218 [CCL4].
* MAP2K3/MAP2K6 phosphorylates MAPK12 group (MAPK12, MAPK11, MAPK14, MAPK13).
* MAPK12 group activates FOS/JUN.
* TRAF3 activates the complex of TBK1 + IKBKE.
* The complex of TBK1 + IKBKE activates IRF7 and IRF3 by phosphorylation.
* IRF7 induces expression of 113912225 [IFNA] group (113912225 [IFNA], 113934655 [IFNA], 113934667 [IFNA], 113934678 [IFNA], 113934682 [IFNA], 113934985 [IFNA]) and IFNB1.
* IRF3 induces expression of CD40, CD80, CD86, IFNB1, CXCL10, CXCL11 and CXCL9.
* MYD88 activates the complex of IRAK1 + IRAK4 and FADD/113931151 [FADD].
* FADD/113931151 [FADD] activates CASP8.
* The complex of IRAK1 + IRAK4 activates TRAF6.
* TRAF6 activates MAP3K7 and IRF5/113931155 [IRF5].
* IRF5/113931155 [IRF5] induces expression of TNF, IL1B, IL6, IL12A/IL12B, CXCL8, CCL5, CCL3L3/113939090 [CCL3]/113939711 [CCL3], 113912225 [IFNA] group and IFNB1.
* IRF5/113931155 [IRF5] is linked to 113908218 [CCL4] (relation type not given).
* TLR6 binds TLR2.
* CD14 activates TLR4.
* The complex of MYD88 + TIRAP activates TRAF6.
* TAB1 binds TAB2 and MAP3K7.
* The complex of IKBKB + CHUK + IKBKG/113930597 [IKBKG]/118356554 [IKBKG] activates NFKB1.
* TLR5 activates MYD88.
* RIPK1 inhibits TRAF6.
* MAP3K8 inhibits NFKB1.
* MAP3K8 phosphorylates MAP2K1/MAP2K2.
* MAP2K1/MAP2K2 phosphorylates MAPK1/MAPK3.
* MAPK1/MAPK3 activates FOS/JUN.
* 113917950 [TLR9] activates MYD88.
* MYD88 activates IRAK1.
* TLR3 activates TICAM1.
* TLR7/TLR8 binds MYD88.
* IRAK4 binds TRAF6.
* IRAK4 activates IRAK1 by phosphorylation.
* IRAK1 activates IRF7 by phosphorylation.
* TRAF6 activates IRF7 by phosphorylation.
* SPP1 activates IRF7.
* CHUK phosphorylates IRF7.
* 113912225 [IFNA] group activates IFNAR1/IFNAR2.
* IFNAR1/IFNAR2 activates JAK1 and TYK2.
* TYK2 activates the complex of IRF9 + STAT2 + STAT1.
* The complex of IRF9 + STAT2 + STAT1 induces expression of CXCL10 and CXCL11.
* JAK1 activates the complex of IRF9 + STAT2 + STAT1.
* IFNB1 activates IFNAR1/IFNAR2.
* STAT1 induces expression of CXCL9.

Genes
* MAP2K6 (113908216): LOW QUALITY PROTEIN: dual specificity mitogen-activated protein kinase kinase 6 [K04433; EC 2.7.12.2]
* CCL3L3 (113908217): C-C motif chemokine 3-like 1 [K05408]
* 113908218: C-C motif chemokine 4 [K12964]
* TRAF3 (113908816): LOW QUALITY PROTEIN: TNF receptor-associated factor 3 [K03174]
* JAK1 (113908976): tyrosine-protein kinase JAK1 [K11217; EC 2.7.10.2]
* MAP2K1 (113908979): dual specificity mitogen-activated protein kinase kinase 1 isoform X1 [K04368; EC 2.7.12.2]
* AKT1 (113910017): RAC-alpha serine/threonine-protein kinase isoform X1 [K04456; EC 2.7.11.1]
* NFKBIA (113910226): NF-kappa-B inhibitor alpha isoform X1 [K04734]
* FOS (113910278): proto-oncogene c-Fos [K04379]
* IRF9 (113910424): interferon regulatory factor 9 isoform X1 [K04693]
* IRF5 (113911273): interferon regulatory factor 5 [K09446]
* PIK3R3 (113911688): phosphatidylinositol 3-kinase regulatory subunit gamma isoform X1 [K02649]
* IL6 (113911910): interleukin-6 [K05405]
* 113912225: interferon alpha [K05414]
* MAPK1 (113912320): mitogen-activated protein kinase 1 [K04371; EC 2.7.11.24]
* LY96 (113913314): lymphocyte antigen 96 isoform X1 [K05400]
* TRAF6 (113913973): TNF receptor-associated factor 6 [K03175; EC 2.3.2.27]
* FADD (113914747): FAS-associated death domain protein [K02373]
* TOLLIP (113914759): toll-interacting protein [K05402]
* TIRAP (113914776): toll-interleukin 1 receptor (TIR) domain-containing adaptor protein [K05403]
* IRF7 (113914873): interferon regulatory factor 7 isoform X1 [K09447]
* RELA (113914948): transcription factor p65 [K04735]
* CTSK (113915477): cathepsin K isoform X1 [K01371; EC 3.4.22.38]
* TYK2 (113916105): non-receptor tyrosine-protein kinase TYK2 isoform X1 [K11219; EC 2.7.10.2]
* CD80 (113916214): T-lymphocyte activation antigen CD80 [K05412]
* IFNAR2 (113916429): interferon alpha/beta receptor 2 isoform X1 [K05131]
* MYD88 (113916493): myeloid differentiation primary response protein MyD88 isoform X1 [K04729]
* IL12A (113916510): interleukin-12 subunit alpha isoform X1 [K05406]
* MAP2K2 (113917006): dual specificity mitogen-activated protein kinase kinase 2 isoform X1 [K04369; EC 2.7.12.2]
* PIK3CB (113917022): phosphatidylinositol 4,5-bisphosphate 3-kinase catalytic subunit beta isoform isoform X1 [K00922; EC 2.7.1.153]
* PIK3R2 (113917179): phosphatidylinositol 3-kinase regulatory subunit beta [K02649]
* MAP2K7 (113917379): dual specificity mitogen-activated protein kinase kinase 7 isoform X1 [K04431; EC 2.7.12.2]
* 113917950: toll-like receptor 9 [K10161]
* IFNAR1 (113918089): interferon alpha/beta receptor 1 isoform X1 [K05130]
* TICAM1 (113918381): TIR domain-containing adapter molecule 1 [K05842]
* CD86 (113918869): T-lymphocyte activation antigen CD86 isoform X1 [K05413]
* PIK3CA (113918898): phosphatidylinositol 4,5-bisphosphate 3-kinase catalytic subunit alpha isoform [K00922; EC 2.7.1.153]
* STAT1 (113919574): signal transducer and activator of transcription 1-alpha/beta [K11220]
* CASP8 (113919983): caspase-8 [K04398; EC 3.4.22.61]
* 113919987: Ras-related C3 botulinum toxin substrate 1 [K04392]
* TAB1 (113921522): TGF-beta-activated kinase 1 and MAP3K7-binding protein 1 isoform X1 [K04403]
* MAPK12 (113921975): mitogen-activated protein kinase 12 isoform X1 [K04441; EC 2.7.11.24]
* TBK1 (113921986): serine/threonine-protein kinase TBK1 isoform X1 [K05410; EC 2.7.11.10]
* MAP3K8 (113922054): mitogen-activated protein kinase kinase kinase 8 [K04415; EC 2.7.11.25]
* STAT2 (113922098): signal transducer and activator of transcription 2 isoform X1 [K11221]
* IRAK4 (113922141): interleukin-1 receptor-associated kinase 4 isoform X1 [K04733; EC 2.7.11.1]
* MAPK8 (113922602): mitogen-activated protein kinase 8 isoform X1 [K04440; EC 2.7.11.24]
* MAPK11 (113923113): mitogen-activated protein kinase 11 isoform X1 [K04441; EC 2.7.11.24]
* CHUK (113923411): inhibitor of nuclear factor kappa-B kinase subunit alpha isoform X1 [K04467; EC 2.7.11.10]
* IKBKB (113924180): LOW QUALITY PROTEIN: inhibitor of nuclear factor kappa-B kinase subunit beta [K07209; EC 2.7.11.10]
* NFKB1 (113924266): nuclear factor NF-kappa-B p105 subunit isoform X1 [K02580]
* TLR1 (113924626): toll-like receptor 1 [K05398]
* TLR6 (113924627): toll-like receptor 6 [K10169]
* CXCL9 (113924725): LOW QUALITY PROTEIN: C-X-C motif chemokine 9 [K05416]
* PIK3CD (113924761): phosphatidylinositol 4,5-bisphosphate 3-kinase catalytic subunit delta isoform isoform X1 [K00922; EC 2.7.1.153]
* CXCL11 (113924907): C-X-C motif chemokine 11 [K12672]
* CXCL10 (113924908): C-X-C motif chemokine 10 [K12671]
* CXCL8 (113925270): interleukin-8 [K10030]
* SPP1 (113925290): osteopontin isoform X1 [K06250]
* TLR2 (113925471): toll-like receptor 2 [K10159]
* MAPK10 (113925863): mitogen-activated protein kinase 10 isoform X1 [K04440; EC 2.7.11.24]
* TLR3 (113925885): toll-like receptor 3 isoform X1 [K05401]
* MAPK14 (113926549): mitogen-activated protein kinase 14 isoform X1 [K04441; EC 2.7.11.24]
* MAP3K7 (113926671): mitogen-activated protein kinase kinase kinase 7 isoform X1 [K04427; EC 2.7.11.25]
* RIPK1 (113927116): receptor-interacting serine/threonine-protein kinase 1 isoform X1 [K02861; EC 2.7.11.1]
* MAPK13 (113927499): mitogen-activated protein kinase 13 isoform X1 [K04441; EC 2.7.11.24]
* TAB2 (113927705): TGF-beta-activated kinase 1 and MAP3K7-binding protein 2 [K04404]
* TNF (113927740): tumor necrosis factor [K03156]
* MAPK9 (113928769): mitogen-activated protein kinase 9 isoform X1 [K04440; EC 2.7.11.24]
* TICAM2 (113928818): TIR domain-containing adapter molecule 2 [K05409]
* PIK3R1 (113928897): phosphatidylinositol 3-kinase regulatory subunit alpha isoform X1 [K02649]
* CD14 (113929013): LOW QUALITY PROTEIN: monocyte differentiation antigen CD14 [K04391]
* IL12B (113929340): interleukin-12 subunit beta [K05425]
* 113930597: inhibitor of nuclear factor kappa-B kinase subunit gamma [K07210]
* IKBKG (113930605): NF-kappa-B essential modulator isoform X1 [K07210]
* 113931151: FAS-associated death domain protein [K02373]
* 113931155: interferon regulatory factor 5 [K09446]
* IRAK1 (113931272): interleukin-1 receptor-associated kinase 1 isoform X1 [K04730; EC 2.7.11.1]
* TLR8 (113931499): toll-like receptor 8 [K10170]
* TLR7 (113931554): toll-like receptor 7 isoform X1 [K05404]
* AKT3 (113932035): RAC-gamma serine/threonine-protein kinase isoform X1 [K04456; EC 2.7.11.1]
* RAC1 (113932378): ras-related C3 botulinum toxin substrate 1 [K04392]
* IKBKE (113932728): inhibitor of nuclear factor kappa-B kinase subunit epsilon isoform X1 [K07211; EC 2.7.11.10]
* MAPK3 (113933258): mitogen-activated protein kinase 3 [K04371; EC 2.7.11.24]
* TLR5 (113933356): LOW QUALITY PROTEIN: toll-like receptor 5 [K10168]
* IFNB1 (113934419): interferon beta [K05415]
* 113934655: interferon alpha [K05414]
* 113934667: interferon alpha [K05414]
* 113934678: interferon alpha [K05414]
* 113934682: interferon alpha [K05414]
* TLR4 (113934760): toll-like receptor 4 isoform X1 [K10160]
* 113934985: interferon alpha [K05414]
* AKT2 (113935537): RAC-beta serine/threonine-protein kinase isoform X1 [K04456; EC 2.7.11.1]
* IRF3 (113936398): interferon regulatory factor 3 isoform X1 [K05411]
* 113937054: lipopolysaccharide-binding protein [K05399]
* IL1B (113937839): interleukin-1 beta [K04519]
* LBP (113937934): lipopolysaccharide-binding protein [K05399]
* CD40 (113938082): tumor necrosis factor receptor superfamily member 5 isoform X1 [K03160]
* 113939090: C-C motif chemokine 3 [K05408]
* CCL5 (113939093): C-C motif chemokine 5 [K12499]
* JUN (113939569): transcription factor AP-1 [K04448]
* 113939711: C-C motif chemokine 3 [K05408]
* MAP2K3 (113939775): dual specificity mitogen-activated protein kinase kinase 3 [K04432; EC 2.7.12.2]
* MAP2K4 (113939897): dual specificity mitogen-activated protein kinase kinase 4 isoform X1 [K04430; EC 2.7.12.2]
* 118356554: inhibitor of nuclear factor kappa-B kinase subunit gamma [K07210]

The pathway described above: Toll-like receptor signaling pathway - Zalophus californianus (California sea lion)
KEGG pathway zca04620
Class: Organismal Systems > Immune system

Specific families of pattern recognition receptors are responsible for detecting microbial pathogens and generating innate immune responses. Toll-like receptors (TLRs) are membrane-bound receptors identified as homologs of Toll in Drosophila. Mammalian TLRs are expressed on innate immune cells, such as macrophages and dendritic cells, and respond to the membrane components of Gram-positive or Gram-negative bacteria. Pathogen recognition by TLRs provokes rapid activation of innate immunity by inducing production of proinflammatory cytokines and upregulation of costimulatory molecules. TLR signaling pathways are separated into two groups: a MyD88-dependent pathway that leads to the production of proinflammatory cytokines with quick activation of NF-{kappa}B and MAPK, and a MyD88-independent pathway associated with the induction of IFN-beta and IFN-inducible genes, and maturation of dendritic cells with slow activation of NF-{kappa}B and MAPK.

Related pathways
* MAPK signaling pathway; Cytokine-cytokine receptor interaction; NF-kappa B signaling pathway; Ubiquitin mediated proteolysis; PI3K-Akt signaling pathway; Apoptosis; Complement and coagulation cascades; JAK-STAT signaling pathway
